RNA processing > pre-mRNA splicing > U2-type-intron-specific major spliceosome > U1 small nuclear ribonucleoprotein particle (snRNP) > accessory protein activities > pre-mRNA splicing factor (RBM25)
Lotus japonicus, MapMan bin assignment (PLAZA 5.0)

Identifier: 16.2.1.1.5.1
Parent bin: RNA processing > pre-mRNA splicing > U2-type-intron-specific major spliceosome > U1 small nuclear ribonucleoprotein particle (snRNP) > accessory protein activities

Genes assigned to this bin (1):
- Lj2g0008447
